# Carbohydrate metabolism > nucleotide sugar biosynthesis > UDP-D-glucuronic acid biosynthesis > myo-inositol oxidation pathway (MIOP) > multifunctional UDP-monosaccharide pyrophosphorylase

Organism: Fragaria vesca
Source: MapMan bin assignment (PLAZA 5.0)

Genes assigned to this bin (1):
- FvH4_2g28000

Identifier: 3.13.3.2.3
Parent bin: Carbohydrate metabolism > nucleotide sugar biosynthesis > UDP-D-glucuronic acid biosynthesis > myo-inositol oxidation pathway (MIOP)
